Organism: Triticum dicoccoides

Inferred computationally, by protein orthology, from the curated rice pathway; names of forms and residue numbers follow that pathway's proteins.

Steps (the source gives no order):

1. Degradation of isopentenyladenine
Equation: H+ + H2O + FAD + isopentenyladenine -> FADH2 + 3-methyl-2-butenal + Adenine
Location: endoplasmic reticulum lumen
Catalyst: Homologues of CKX3, cytokinin dehydrogenase activity (EC 1.5.99.12)
Where:
  isopentenyladenine = N(6)-dimethylallyladenine
  3-methyl-2-butenal = 3-methylbut-2-enal
  Homologues of CKX3 = any of CKX3 (LOC119333514), CKX3 (TRIDC1AG024270)

2. Degradation of trans-zeatin
Equation: H+ + H2O + FAD + trans-zeatin -> FADH2 + Adenine + 3-methyl-4-trans-hydroxy-2-butenal
Location: endoplasmic reticulum lumen

3. Degradation of trans-zeatin riboside
Equation: H+ + H2O + FAD + trans-zeatin riboside -> FADH2 + adenosine + 3-methyl-4-trans-hydroxy-2-butenal
Location: endoplasmic reticulum lumen
Where:
  trans-zeatin riboside = 9-ribosyl-trans-zeatin

Members (2): LOC119333514, TRIDC1AG024270

These steps make up the pathway: Regulation of lemma joint development and leaf angle by cytokinin
Plant Reactome R-TDI-9828944; GO: gravitropism (GO:0009630)

Part of: Shoot gravitropism: development, growth, and architecture of shoot in response to gravity